Organism: Rattus norvegicus (translated from human by orthology)
Evidence: text mining, prediction, high-throughput screens or automatic expansion of pathway diagrams; not curated as such by hand

Text-mined or predicted regulation:
- A0A0G2JSI8 induces transcription of [this gene product] [GEREDB; PMID 15769993, 15820970]
- Esr2 induces transcription of [this gene product] [ExTRI, GEREDB; PMID 16199482, 17660955]
- D3ZGG0 induces transcription of [this gene product] [ExTRI; PMID 9162076]
- Esr1 induces transcription of [this gene product] [ExTRI; PMID 17660955]
- Ezh2 induces transcription of [this gene product] [ExTRI; PMID 23343772]
- Sp3 induces transcription of [this gene product] [ExTRI; PMID 17805539]
- Spi1 induces transcription of [this gene product] [ExTRI, PAZAR, DoRothEA confidence D; PMID 12466967]
- Tfap2a induces transcription of [this gene product] [ExTRI; PMID 23343772]
- Tp63 (Tumor protein 63) induces transcription of [this gene product] [ExTRI; PMID 23343772]
- Transcription factors without a cited paper, each regulates transcription of [this gene product]: A0A8I5ZMQ8, A6KC47, Hnf4a, Tfap2c [PAZAR, DoRothEA confidence D]
- Phosphorylation at Ser331 by Prkcd [NCI-PID; PMID 11516166, 14530262, 17466390, 9560198, 9915793]; Prkch [NCI-PID; PMID 11516166, 14530262, 17466390, 9560198, 9915793]; Prkcq [NCI-PID; PMID 11516166, 14530262, 17466390, 9560198, 9915793]; Prkce [NCI-PID; PMID 11516166, 14530262, 17466390, 9560198, 9915793]; Prkcb [NCI-PID; PMID 11516166, 14530262, 17466390, 9560198, 9915793]; Prkcg [NCI-PID; PMID 11516166, 14530262, 17466390, 9560198, 9915793]

Target: Tbxa2r
Identifier: P34978
Protein name: Thromboxane A2 receptor